GMP biosynthesis in Chimaeribacter arupi

Class: Purine metabolism. Proteins placed by automatic annotation (unreviewed entries).

Sub-pathway: GMP from XMP (L-Gln route)
Step 1 of 1: GMP synthase (glutamine-hydrolyzing) (EC 6.3.5.2). Genes: guaA (CYR34_09195, A0A2N5ENZ3)
  XMP + L-glutamine + ATP + H2O = GMP + L-glutamate + AMP + diphosphate + 2 H(+) [RHEA:11680]
